Isoprenoid biosynthesis in Thermovirga lienii DSM 17291

Genome GCF_000233775.1 (Synergistota); 9 of 18 orthologous groups present.

- GpsA, Glycerol-3-phosphate dehydrogenase (COG0240; EC 1.1.1.94): TLIE_RS01810 (WP_014162519.1, 339 aa), TLIE_RS07805 (WP_014163640.1, 361 aa), TLIE_RS08830 (WP_014163841.1, 360 aa)
- GldA, Glycerol dehydrogenase (COG0371; EC 1.1.1.6): TLIE_RS01075 (WP_014162381.1, 371 aa)
- Dxr, 1-deoxy-D-xylulose 5-phosphate reductoisomerase (COG0743; EC 1.1.1.267): TLIE_RS05395 (WP_014163200.1, 380 aa)
- IspA, Geranylgeranyl pyrophosphate synthase (COG0142; EC 2.5.1.10): TLIE_RS05210 (WP_014163163.1, 303 aa)
- IspD, 2-C-methyl-D-erythritol 4-phosphate cytidylyltransferase (COG1211; EC 2.7.7.60): TLIE_RS04725 (WP_014163071.1, 384 aa)
- IspE, 4-diphosphocytidyl-2-C-methyl-D-erythritol 2-phosphate synthase (COG1947; EC 2.7.1.148): TLIE_RS05885 (WP_014163287.1, 286 aa)
- IspF, 2-C-methyl-D-erythritol 2,4-cyclodiphosphate synthase (COG0245; EC 4.6.1.12): TLIE_RS04725 (WP_014163071.1, 384 aa)
- IspG, 4-hydroxy-3-methylbut-2-enyl diphosphate synthase IspG/GcpE (COG0821; EC 1.17.7.1;EC 1.17.7.3): TLIE_RS05385 (WP_041446033.1, 349 aa)
- IspH, 4-Hydroxy-3-methylbut-2-enyl diphosphate reductase IspH (COG0761; EC 1.17.7.4): TLIE_RS04510 (WP_244406352.1, 295 aa)
Not found in this genome: GlpA (COG0578), DAK1 (COG2376), PksG (COG3425), HMG1 (COG1257), ERG12 (COG1577), ERG8 (COG3890), MVD1 (COG3407), Idi (COG1443), LldD (COG1304)
